# Protein homeostasis > ubiquitin-proteasome system > ubiquitin-fold protein conjugation > URM conjugation > ubiquitin-fold protein (URM1)

Organism: Marchantia polymorpha
Source: MapMan bin assignment (PLAZA 5.0)

Genes assigned to this bin (1):
- Mapoly0004s0131

Identifier: 19.2.2.7.1
Parent bin: Protein homeostasis > ubiquitin-proteasome system > ubiquitin-fold protein conjugation > URM conjugation
